Porphyrin and chlorophyll metabolism in Photobacterium phosphoreum
Subsystem of Photobacterium_phosphoreum_A12_bc58_testmultiplegenomes (TheMEMOLab/SalmonMicrobialGenomeAtlas_SMGA), a genome-scale metabolic model of Photobacterium phosphoreum. It holds 24 reactions and 21 genes.
The model file names no subsystems; reactions are grouped by the subsystem or pathway that their identifiers have in BiGG, VMH, KEGG or MetaCyc, so a group may be only a fragment of its pathway.

reaction | equation | compartment | EC | gene rule | PMID
R_rxn00029: 5 aminolevulinate hydro lyase adding 5 aminolevulinate and cyclizing porphobilinogen forming | 2 5-Amino-4-oxopentanoate -> 2 H2O + H+ + Porphobilinogen | cytosol | 4.2.1.24 | Photobacterium_phosphoreum_A12_bc58__testmultiplegenomes.RAST.CDS.716 or Photobacterium_phosphoreum_A12_bc58__testmultiplegenomes.RAST.CDS.4361 | -
R_rxn00060: porphobilinogen 4 2 carboxyethyl 3 carboxymethylpyrrol 2 ylmethyltransferase hydrolysing | H2O + 4 Porphobilinogen -> 4 Ammonium + Hydroxymethylbilane | cytosol | 2.5.1.61, 4.3.1.8 | Photobacterium_phosphoreum_A12_bc58__testmultiplegenomes.RAST.CDS.725 or Photobacterium_phosphoreum_A12_bc58__testmultiplegenomes.RAST.CDS.726 | -
R_rxn02264: Hydroxymethylbilane hydro lyasecyclizing | Hydroxymethylbilane <-> H2O + Uroporphyrinogen III | cytosol | 4.2.1.75 | Photobacterium_phosphoreum_A12_bc58__testmultiplegenomes.RAST.CDS.724 | -
R_rxn02288: Uroporphyrinogen III carboxy lyase | 4 H+ + Uroporphyrinogen III -> 4 CO2 + Coproporphyrinogen III | cytosol | 4.1.1.37 | Photobacterium_phosphoreum_A12_bc58__testmultiplegenomes.RAST.CDS.821 | -
R_rxn02303: Coproporphyrinogen oxygen oxidoreductasedecarboxylating | 2 H+ + O2 + Coproporphyrinogen III -> 2 H2O + 2 CO2 + Protoporphyrinogen IX | cytosol | 1.3.3.3 | Photobacterium_phosphoreum_A12_bc58__testmultiplegenomes.RAST.CDS.685 or Photobacterium_phosphoreum_A12_bc58__testmultiplegenomes.RAST.CDS.686 | -
R_rxn04704: coproporphyrinogen III S adenosyl L methionine oxidoreductasedecarboxylating | 2 S-Adenosyl-L-methionine + Coproporphyrinogen III -> 2 CO2 + 2 L-Methionine + Protoporphyrinogen IX + 2 5'-Deoxyadenosine | cytosol | 1.3.98.3, 1.3.99.22 | Photobacterium_phosphoreum_A12_bc58__testmultiplegenomes.RAST.CDS.757 | -
R_rxn01084: ATP cobIalamin Co beta adenosyltransferase | ATP + Cob(I)alamin -> Inorganic triphosphate + Adenosylcobalamin | cytosol | 2.5.1.17 | Photobacterium_phosphoreum_A12_bc58__testmultiplegenomes.RAST.CDS.628 or Photobacterium_phosphoreum_A12_bc58__testmultiplegenomes.RAST.CDS.2894 | -
R_rxn01629: S 4 Amino 5 oxopentanoate 4 5 aminomutase | 5-Amino-4-oxopentanoate <-> L-Glutamate 1-semialdehyde | cytosol | 5.4.3.8 | Photobacterium_phosphoreum_A12_bc58__testmultiplegenomes.RAST.CDS.1099 or Photobacterium_phosphoreum_A12_bc58__testmultiplegenomes.RAST.CDS.1098 | -
R_rxn02056: S Adenosyl L methionine uroporphyrin III C methyltransferase | 2 H+ + Siroheme <-> Fe2+ + Sirohydrochlorin | cytosol | 4.99.1.4 | Photobacterium_phosphoreum_A12_bc58__testmultiplegenomes.RAST.CDS.4866 or Photobacterium_phosphoreum_A12_bc58__testmultiplegenomes.RAST.CDS.937 | -
R_rxn00224: protoheme ferro lyase protoporphyrin forming | Fe2+ + Protoporphyrin <-> 2 H+ + Protoheme | cytosol | 4.99.1.1 | Photobacterium_phosphoreum_A12_bc58__testmultiplegenomes.RAST.CDS.1637 | -
R_rxn05120: protoheme IX farnesyltransferase | H2O + Protoheme + Farnesyl diphosphate -> H+ + Diphosphate + Heme O | cytosol | 2.5.1.- | Photobacterium_phosphoreum_A12_bc58__testmultiplegenomes.RAST.CDS.4624 or Photobacterium_phosphoreum_A12_bc58__testmultiplegenomes.RAST.CDS.485 | -
R_rxn02774: S Adenosyl L methionine uroporphyrin III C methyltransferase | NAD+ + Dihydrosirohydrochlorin <-> 2 H+ + NADH + Sirohydrochlorin | cytosol | 1.3.1.76 | Photobacterium_phosphoreum_A12_bc58__testmultiplegenomes.RAST.CDS.937 or Photobacterium_phosphoreum_A12_bc58__testmultiplegenomes.RAST.CDS.4866 | -
R_rxn02897: Nicotinate nucleotide dimethylbenzimidazole phospho D ribosyltransferase | Nicotinate D-ribonucleotide + 5,6-Dimethylbenzimidazole -> H+ + Nicotinate + N1-(5-Phospho-alpha-D-ribosyl)-5,6-dimethylbenzimidazole | cytosol | 2.4.2.21 | unknown gene | -
R_rxn03150: R04594 | H2O + N1-(5-Phospho-alpha-D-ribosyl)-5,6-dimethylbenzimidazole -> Phosphate + N1-(alpha-D-ribosyl)-5,6-dimethylbenzimidazole | cytosol | 3.1.3.73 | unknown gene | -
R_rxn03538: R05223 | N1-(alpha-D-ribosyl)-5,6-dimethylbenzimidazole + Adenosine-GDP-cobinamide -> H+ + GMP + Adenosylcobalamin | cytosol | 2.7.8.26 | unknown gene | -
R_rxn03384: Uroporphyrinogen I carboxy lyase | 4 H+ + Uroporphyrinogen I(8-) -> 4 CO2 + Coproporphyrinogen I | cytosol | 4.1.1.37 | Photobacterium_phosphoreum_A12_bc58__testmultiplegenomes.RAST.CDS.821 | -
R_rxn03535: ATP cobIyrinic acid a c diamide Cobeta adenosyltransferase | ATP + H+ + Cob(I)yrinate a,c diamide -> Inorganic triphosphate + Adenosyl cobyrinate diamide | cytosol | 2.5.1.17 | Photobacterium_phosphoreum_A12_bc58__testmultiplegenomes.RAST.CDS.628 or Photobacterium_phosphoreum_A12_bc58__testmultiplegenomes.RAST.CDS.2894 | -
R_rxn03540: R05225 | 4 ATP + 4 H2O + 4 L-Glutamine + Adenosyl cobyrinate diamide -> 4 H+ + 4 ADP + 4 Phosphate + 4 L-Glutamate + Adenosyl-cobyric acid | cytosol | 6.3.5.10 | Photobacterium_phosphoreum_A12_bc58__testmultiplegenomes.RAST.CDS.3603 | -
R_rxn04384: adenosylcobyric acid R 1 aminopropan 2 yl phosphate ligase | ATP + Adenosyl-cobyric acid + D-1-Aminopropan-2-ol O-phosphate -> H+ + ADP + Phosphate + Adenosyl cobinamide phosphate | cytosol | 6.3.1.10 | Photobacterium_phosphoreum_A12_bc58__testmultiplegenomes.RAST.CDS.1107 | -
R_rxn03537: R05222 | GTP + Adenosyl cobinamide phosphate -> H+ + Diphosphate + Adenosine-GDP-cobinamide | cytosol | 2.7.7.62 | unknown gene | -
R_rxn05054: adenosylcobyric acid R 1 aminopropan 2 ol ligase ADP forming | ATP + Adenosyl-cobyric acid + 1-Aminopropan-2-ol -> H+ + ADP + Phosphate + Adenosyl cobinamide | cytosol | 6.3.1.10 | Photobacterium_phosphoreum_A12_bc58__testmultiplegenomes.RAST.CDS.1107 | -
R_rxn03536: R05221 | ATP + Adenosyl cobinamide -> H+ + ADP + Adenosyl cobinamide phosphate | cytosol | 2.7.1.156 | Photobacterium_phosphoreum_A12_bc58__testmultiplegenomes.RAST.CDS.1893 | -
R_rxn04413: R06558 | GTP + Adenosyl cobinamide -> H+ + GDP + Adenosyl cobinamide phosphate | cytosol | 2.7.1.156 | Photobacterium_phosphoreum_A12_bc58__testmultiplegenomes.RAST.CDS.1893 | -
R_rxn05029: ATP cobinamide Cobeta adenosyltransferase | ATP + H+ + Cobinamide -> Inorganic triphosphate + Adenosyl cobinamide | cytosol | 2.5.1.17 | Photobacterium_phosphoreum_A12_bc58__testmultiplegenomes.RAST.CDS.628 or Photobacterium_phosphoreum_A12_bc58__testmultiplegenomes.RAST.CDS.2894 | -

Genes: Photobacterium_phosphoreum_A12_bc58__testmultiplegenomes.RAST.CDS.716, Photobacterium_phosphoreum_A12_bc58__testmultiplegenomes.RAST.CDS.4361, Photobacterium_phosphoreum_A12_bc58__testmultiplegenomes.RAST.CDS.725, Photobacterium_phosphoreum_A12_bc58__testmultiplegenomes.RAST.CDS.726, Photobacterium_phosphoreum_A12_bc58__testmultiplegenomes.RAST.CDS.1637, Photobacterium_phosphoreum_A12_bc58__testmultiplegenomes.RAST.CDS.628, Photobacterium_phosphoreum_A12_bc58__testmultiplegenomes.RAST.CDS.2894, Photobacterium_phosphoreum_A12_bc58__testmultiplegenomes.RAST.CDS.1099, Photobacterium_phosphoreum_A12_bc58__testmultiplegenomes.RAST.CDS.1098, Photobacterium_phosphoreum_A12_bc58__testmultiplegenomes.RAST.CDS.4866, Photobacterium_phosphoreum_A12_bc58__testmultiplegenomes.RAST.CDS.937, Photobacterium_phosphoreum_A12_bc58__testmultiplegenomes.RAST.CDS.724, Photobacterium_phosphoreum_A12_bc58__testmultiplegenomes.RAST.CDS.821, Photobacterium_phosphoreum_A12_bc58__testmultiplegenomes.RAST.CDS.685, Photobacterium_phosphoreum_A12_bc58__testmultiplegenomes.RAST.CDS.686, Photobacterium_phosphoreum_A12_bc58__testmultiplegenomes.RAST.CDS.1893, Photobacterium_phosphoreum_A12_bc58__testmultiplegenomes.RAST.CDS.3603, Photobacterium_phosphoreum_A12_bc58__testmultiplegenomes.RAST.CDS.1107, Photobacterium_phosphoreum_A12_bc58__testmultiplegenomes.RAST.CDS.757, Photobacterium_phosphoreum_A12_bc58__testmultiplegenomes.RAST.CDS.4624, Photobacterium_phosphoreum_A12_bc58__testmultiplegenomes.RAST.CDS.485